beta-Alanine metabolism - Bacillus halotolerans
KEGG pathway bht00410
Organism: Bacillus halotolerans (Prokaryotes > Bacteria > Bacilli > Bacillus)
Projected from a reference pathway through KEGG orthologs, so not all of it need apply to this organism.
Only part of this genome's gene assignments is listed here.
Class: Metabolism > Metabolism of other amino acids

[Reactions]
  Propanoyl-CoA <=> Propenoyl-CoA. Electron-transferring flavoprotein + Propanoyl-CoA <=> Reduced electron-transferring flavoprotein + Propenoyl-CoA (R04432, EC 1.3.8.1). Catalysed by butyryl-CoA dehydrogenase: DIC78_12400.
  3-Oxopropanoate => Acetyl-CoA. 3-Oxopropanoate + CoA + NAD+ <=> Acetyl-CoA + CO2 + NADH + H+ (R00705, EC 1.2.1.18, 1.2.1.27). Catalysed by malonate-semialdehyde dehydrogenase (acetylating) / methylmalonate-semialdehyde dehydrogenase: mmsA (DIC78_11040).
  3-Oxopropanoate => Acetyl-CoA. 3-Oxopropanoate + CoA + NADP+ <=> Acetyl-CoA + CO2 + NADPH + H+ (R00706, EC 1.2.1.18). Catalysed by malonate-semialdehyde dehydrogenase (acetylating) / methylmalonate-semialdehyde dehydrogenase: mmsA.
  beta-Alanine <=> 3-Oxopropanoate. beta-Alanine + 2-Oxoglutarate <=> 3-Oxopropanoate + L-Glutamate (R00908, EC 2.6.1.19). Catalysed by 4-aminobutyrate aminotransferase / (S)-3-amino-2-methylpropionate transaminase / 5-aminovalerate transaminase: DIC78_08010.
  beta-Alanine => Pantothenate. ATP + (R)-Pantoate + beta-Alanine <=> AMP + Diphosphate + Pantothenate (R02473, EC 6.3.2.1). Catalysed by pantoate--beta-alanine ligase: panC (DIC78_20265).
  L-Aspartate => beta-Alanine. L-Aspartate <=> beta-Alanine + CO2 (R00489, EC 4.1.1.11). Catalysed by aspartate 1-decarboxylase: panD (DIC78_20270).
  3-Aminopropanal => beta-Alanine. 3-Aminopropanal + NAD+ + H2O <=> beta-Alanine + NADH + H+ (R00904, EC 1.2.1.3). Catalysed by aldehyde dehydrogenase (NAD+): DIC78_10975, DIC78_11990, DIC78_20950.
  4-Aminobutyraldehyde => 4-Aminobutanoate. 4-Aminobutyraldehyde + NAD+ + H2O <=> 4-Aminobutanoate + NADH + H+ (R02549, EC 1.2.1.3). Catalysed by aldehyde dehydrogenase (NAD+): DIC78_10975, DIC78_11990, DIC78_20950.
